Isopentenyl diphosphate biosynthesis via DXP pathway in Geosporobacter subterraneus DSM 17957

Class: Isoprenoid biosynthesis. Proteins placed by automatic annotation (unreviewed entries).

Sub-pathway: isopentenyl diphosphate from 1-deoxy-D-xylulose 5-phosphate
Step 1 of 6: 1-deoxy-D-xylulose-5-phosphate reductoisomerase (EC 1.1.1.267). Genes: dxr (SAMN02745975_00606, A0A1M6E1S5)
  2-C-methyl-D-erythritol 4-phosphate + NADP(+) = 1-deoxy-D-xylulose 5-phosphate + NADPH + H(+) [RHEA:13717]
Step 2 of 6: 2-C-methyl-D-erythritol 4-phosphate cytidylyltransferase (EC 2.7.7.60). Genes: ispD (SAMN02745975_01925, A0A1M6IQF3)
  2-C-methyl-D-erythritol 4-phosphate + CTP + H(+) = 4-CDP-2-C-methyl-D-erythritol + diphosphate [RHEA:13429]
Step 3 of 6: 4-(cytidine 5'-diphospho)-2-C-methyl-D-erythritol kinase (EC 2.7.1.148). Genes: ispE (SAMN02745975_00448, A0A1M6DGF0)
  4-CDP-2-C-methyl-D-erythritol + ATP = 4-CDP-2-C-methyl-D-erythritol 2-phosphate + ADP + H(+) [RHEA:18437]
Step 4 of 6: 2-C-methyl-D-erythritol 2,4-cyclodiphosphate synthase (EC 4.6.1.12). Genes: ispF (SAMN02745975_01940, A0A1M6IRJ8)
  4-CDP-2-C-methyl-D-erythritol 2-phosphate = 2-C-methyl-D-erythritol 2,4-cyclic diphosphate + CMP [RHEA:23864]
Step 5 of 6: (E)-4-hydroxy-3-methylbut-2-enyl-diphosphate synthase (flavodoxin) (EC 1.17.7.3). Genes: ispG (SAMN02745975_00604, A0A1M6E134)
  (2E)-4-hydroxy-3-methylbut-2-enyl diphosphate + oxidized [flavodoxin] + H2O + 2 H(+) = 2-C-methyl-D-erythritol 2,4-cyclic diphosphate + reduced [flavodoxin] [RHEA:43604]
Step 6 of 6: 4-hydroxy-3-methylbut-2-enyl diphosphate reductase (EC 1.17.7.4). Genes: ispH (SAMN02745975_02347, A0A1M6K8E8)
  dimethylallyl diphosphate + 2 oxidized [2Fe-2S]-[ferredoxin] + H2O = (2E)-4-hydroxy-3-methylbut-2-enyl diphosphate + 2 reduced [2Fe-2S]-[ferredoxin] + 2 H(+) [RHEA:24825]
  isopentenyl diphosphate + 2 oxidized [2Fe-2S]-[ferredoxin] + H2O = (2E)-4-hydroxy-3-methylbut-2-enyl diphosphate + 2 reduced [2Fe-2S]-[ferredoxin] + 2 H(+) [RHEA:24488]
